abscisic acid biosynthesis

Organism: Amaranthus hypochondriacus
Source: AhypochondriacusCyc enzyme list, placed on PMN pathways by enzyme name (computationally predicted pathway/genome database)

Identifier: PWY-695
Synonyms: ABA synthesis
Pathway class: Abscisic Acid Biosynthesis
Linked pathways: 2-cis-abscisate -> abscisic acid degradation to phaseic acid -> abscisic acid degradation by glucosylation
Expected taxonomic range: Embryophyta
Evidence in the reference record: experimental
References: PMID 15862093, 12692318

Summary (from the reference record of this pathway):
Abscisic acid was initially thought to induce abscission of leaves. Now, however, abscission is known to be regulated by ethylene. Accumulation of ABA during seed development has been associated with maturation of the seed, development of desiccation tolerance and suppression of vivipary. Rapid increases of ABA has also been linked to water stress-induced closure of stomata. (Buchanan et al, Biochemistry and Molecular Biology of Plants).

Reactions in order:
1. violaxanthin => trans-neoxanthin (EC 5.3.99.9; RXN1F-155)
   enzyme: neoxanthin synthase, encoded by AH022878
2. trans-neoxanthin => 9'-cis-neoxanthin (EC 5.2.1; RXN-8074)
   no enzyme is linked to this step in the database
3. 9'-cis-neoxanthin + dioxygen => 2-cis,4-trans-xanthoxin + (3S,5R,6R)-3,5-dihydroxy-6,7-didehydro-5,6-dihydro-12'-apo-β-caroten-12'-al (EC 1.13.11.51; RXN-698)
   enzyme: 9-cis-epoxycarotenoid dioxygenase, encoded by AH018458, AH018457, AH014707, AH020955, AH007946, AH007945
4. 2-cis,4-trans-xanthoxin + NAD+ => (+)-cis-abscisic aldehyde + NADH + H+ (EC 1.1.1.288; 1.1.1.288-RXN)
   enzyme: xanthoxin dehydrogenase, encoded by AH013209, AH013210, AH022441, AH017048, AH012416
5. (+)-cis-abscisic aldehyde + H2O + dioxygen => H+ + 2-cis-abscisate + hydrogen peroxide (EC 1.2.3.14; 1.2.3.14-RXN)
   no enzyme is linked to this step in the database

Genes (12): AH022878, AH018458, AH018457, AH014707, AH020955, AH007946, AH007945, AH013209, AH013210, AH022441, AH017048, AH012416
